Biosynthesis of type II polyketide products - Nocardia yamanashiensis
KEGG pathway nya01057
Organism: Nocardia yamanashiensis (Prokaryotes > Bacteria > Actinomycetota > Nocardia)
The steps and any description are KEGG's general ones. This genome's genes are matched to them by orthology.
Class: Metabolism > Metabolism of terpenoids and polyketides

## Reactions
Tetracenomycin A2 => Tetracenomycin C. Tetracenomycin A2 + 2 Oxygen + H2O + 2 NADPH + 2 H+ <=> Tetracenomycin C + 2 NADP+ + 2 H2O (R06704, EC 1.14.13.200). Catalysed by tetracenomycin A2 monooxygenase-dioxygenase: LTV02_15905.
Tetracenomycin B2 => 8-Demethyltetracenomycin C. Tetracenomycin B2 + 2 Oxygen + H2O + 2 NADPH + 2 H+ <=> 8-Demethyltetracenomycin C + 2 NADP+ + 2 H2O (R10954, EC 1.14.13.200). Catalysed by tetracenomycin A2 monooxygenase-dioxygenase: LTV02_15905.
(S)-Hemiketal => (S)-DNPA. (S)-Hemiketal <=> (S)-DNPA + H2O (R09308, EC 4.2.1.-). Catalysed by actinorhodin biosynthesis protein ActVIA: LTV02_09665; dehydratase: LTV02_16430.
7,9,12-Octaketide intermediate 3 => Octaketide bicyclic intermediate. 7,9,12-Octaketide intermediate 3 <=> Octaketide bicyclic intermediate + H2O (R09305, EC 4.-.-.-). Catalysed by cyclase: LTV02_09630.
